# Homologous recombination - Otolemur garnettii (small-eared galago)
KEGG pathway oga03440
Organism: Otolemur garnettii (small-eared galago) (Eukaryotes > Animals > Mammals > Primates)
The steps and any description are KEGG's general ones. This genome's genes are matched to them by orthology.
Class: Genetic Information Processing > Replication and repair

Homologous recombination (HR) is essential for the accurate repair of DNA double-strand breaks (DSBs), potentially lethal lesions. HR takes place in the late S-G2 phase of the cell cycle and involves the generation of a single-stranded region of DNA, followed by strand invasion, formation of a Holliday junction, DNA synthesis using the intact strand as a template, branch migration and resolution. It is investigated that RecA/Rad51 family proteins play a central role. The breast cancer susceptibility protein Brca2 and the RecQ helicase BLM (Bloom syndrome mutated) are tumor suppressors that maintain genome integrity, at least in part, through HR.

Interactions and regulation (reference wiring, genes placed by orthology):
- ATM phosphorylates BRCA1.
- BRCA1 binds BRIP1, RBBP8, PALB2 and ABRAXAS1.
- BRCA1 is linked to BRCA2 and SEM1 (relation type not given).
- RBBP8 binds MRE11.
- BRIP1 binds TOPBP1.
- BRCA2 binds SEM1.
- PALB2 binds BRCA2.
- RAD50 binds MRE11 and RBBP8.
- RAD50 is linked to NBN (relation type not given).
- BABAM1 binds BABAM2, BRCC3 and ABRAXAS1.
- BABAM1 is linked to UIMC1 (relation type not given).
- SYCP3/111722863 [SYCP3] inhibits BRCA2.

Genes:
- PNPT1 (100961528): polyribonucleotide nucleotidyltransferase 1, mitochondrial isoform X1 [K00962; EC 2.7.7.8]
- 100943441: cyclin-dependent kinase 1-like [K02087; EC 2.7.11.22, 2.7.11.23]
- CDK1 (100945632): cyclin-dependent kinase 1 [K02087; EC 2.7.11.22, 2.7.11.23]
- CDK2 (100964880): cyclin-dependent kinase 2 isoform X2 [K02206; EC 2.7.11.22]
- MCM5 (100964416): DNA replication licensing factor MCM5 [K02209; EC 5.6.2.3]
- MCM7 (100947282): DNA replication licensing factor MCM7 isoform X1 [K02210; EC 5.6.2.3]
- MCM4 (100944057): LOW QUALITY PROTEIN: DNA replication licensing factor MCM4 [K02212; EC 5.6.2.3]
- CHEK1 (100942218): serine/threonine-protein kinase Chk1 isoform X2 [K02216; EC 2.7.11.1]
- POLD1 (100941209): LOW QUALITY PROTEIN: DNA polymerase delta catalytic subunit [K02327; EC 2.7.7.7]
- POLD2 (100965019): DNA polymerase delta subunit 2 [K02328]
- MCM2 (100951585): DNA replication licensing factor MCM2 [K02540; EC 5.6.2.3]
- MCM3 (100948408): DNA replication licensing factor MCM3 [K02541; EC 5.6.2.3]
- MCM6 (100950536): DNA replication licensing factor MCM6 [K02542; EC 5.6.2.3]
- RAD1 (100967101): cell cycle checkpoint protein RAD1 [K02830; EC 3.1.11.2]
- SSBP1 (100941883): single-stranded DNA-binding protein, mitochondrial [K03111]
- TOP3B (100952600): DNA topoisomerase 3-beta-1 [K03165; EC 5.6.2.1]
- TOP3A (100959974): LOW QUALITY PROTEIN: DNA topoisomerase 3-alpha [K03165; EC 5.6.2.1]
- POLD3 (100960097): DNA polymerase delta subunit 3 isoform X2 [K03504]
- POLD4 (100943060): DNA polymerase delta subunit 4 [K03505]
- TP53 (100963622): cellular tumor antigen p53 [K04451]
- RAD51 (100962269): DNA repair protein RAD51 homolog 1 [K04482]
- ATM (100947578): serine-protein kinase ATM [K04728; EC 2.7.11.1]
- ATR (100949565): serine/threonine-protein kinase ATR [K06640; EC 2.7.11.1]
- CHEK2 (100959652): LOW QUALITY PROTEIN: serine/threonine-protein kinase Chk2 [K06641; EC 2.7.11.1]
- RAD17 (100947633): cell cycle checkpoint protein RAD17 [K06662]
- RPA1 (100955279): replication protein A 70 kDa DNA-binding subunit isoform X1 [K07466]
- MLH1 (100944025): DNA mismatch repair protein Mlh1 isoform X1 [K08734]
- MSH6 (100948078): DNA mismatch repair protein Msh6 [K08737]
- BRCA2 (100952650): breast cancer type 2 susceptibility protein [K08775]
- MUS81 (100960001): crossover junction endonuclease MUS81 isoform X2 [K08991; EC 3.1.22.-]
- SLX4 (100958074): structure-specific endonuclease subunit SLX4 isoform X1 [K10484]
- UBE2N (100941513): ubiquitin-conjugating enzyme E2 N [K10580; EC 2.3.2.23]
- 100947716: LOW QUALITY PROTEIN: ubiquitin-conjugating enzyme E2 N-like [K10580; EC 2.3.2.23]
- 105886982: ubiquitin-conjugating enzyme E2 N-like [K10580; EC 2.3.2.23]
- 111726789: ubiquitin-conjugating enzyme E2 N-like [K10580; EC 2.3.2.23]
- HERC2 (100944887): E3 ubiquitin-protein ligase HERC2 isoform X1 [K10595; EC 2.3.2.26]
- BRCA1 (100952916): breast cancer type 1 susceptibility protein [K10605; EC 2.3.2.27]
- RAD18 (100959302): E3 ubiquitin-protein ligase RAD18 [K10627; EC 2.3.2.27]
- RNF8 (100961627): E3 ubiquitin-protein ligase RNF8 isoform X1 [K10667; EC 2.3.2.27]
- UBE2V2 (100943732): ubiquitin-conjugating enzyme E2 variant 2 [K10704]
- 100946771: ubiquitin-conjugating enzyme E2 variant 1-like isoform X1 [K10704]
- 100946881: ubiquitin-conjugating enzyme E2 variant 1-like [K10704]
- UBE2V1 (100947236): ubiquitin-conjugating enzyme E2 variant 1 [K10704]
- 100954956: ubiquitin-conjugating enzyme E2 variant 1-like isoform X1 [K10704]
- 100956330: ubiquitin-conjugating enzyme E2 variant 1-like isoform X1 [K10704]
- 100962361: ubiquitin-conjugating enzyme E2 variant 1-like isoform X1 [K10704]
- TOPBP1 (100957425): DNA topoisomerase 2-binding protein 1 isoform X1 [K10728]
- RECQL4 (100959721): ATP-dependent DNA helicase Q4 [K10730; EC 5.6.2.4]
- RPA2 (100954041): replication protein A 32 kDa subunit [K10739]
- 100946474: replication protein A 14 kDa subunit [K10740]
- RPA3 (100964196): replication protein A 14 kDa subunit [K10740]
- RPA4 (111722454): LOW QUALITY PROTEIN: replication protein A 30 kDa subunit [K10741]
- DNA2 (100948470): DNA replication ATP-dependent helicase/nuclease DNA2 [K10742; EC 5.6.2.3, 3.1.-.-]
- EXO1 (100956545): exonuclease 1 [K10746; EC 3.1.-.-]
- LIG1 (100956886): DNA ligase 1 isoform X2 [K10747; EC 6.5.1.1, 6.5.1.6, 6.5.1.7]
- MRE11 (100955901): double-strand break repair protein MRE11 isoform X1 [K10865]
- RAD50 (100954858): DNA repair protein RAD50 [K10866; EC 3.6.-.-]
- NBN (100953821): nibrin isoform X1 [K10867]
- RAD51B (100963128): DNA repair protein RAD51 homolog 2 [K10869]
- RAD51C (100963004): DNA repair protein RAD51 homolog 3 [K10870]
- RAD51D (100942009): DNA repair protein RAD51 homolog 4 [K10871]
- RAD52 (100944225): DNA repair protein RAD52 homolog [K10873]
- RAD54L (100960648): DNA repair and recombination protein RAD54-like [K10875; EC 5.6.2.-]
- RAD54B (100944666): DNA repair and recombination protein RAD54B [K10877; EC 5.6.2.-]
- XRCC2 (100949250): DNA repair protein XRCC2 [K10879]
- XRCC3 (100954718): DNA repair protein XRCC3 [K10880]
- SEM1 (100961050): 26S proteasome complex subunit SEM1 [K10881]
- EME1 (100949006): crossover junction endonuclease EME1 isoform X2 [K10882; EC 3.1.22.-]
- FANCM (100948521): Fanconi anemia group M protein [K10896]
- PALB2 (111727172): partner and localizer of BRCA2 [K10897]
- WRN (100948223): Werner syndrome ATP-dependent helicase [K10900; EC 5.6.2.4]
- BLM (100962962): Bloom syndrome protein [K10901; EC 5.6.2.4]
- RECQL5 (100946700): ATP-dependent DNA helicase Q5 isoform X1 [K10902; EC 5.6.2.4]
- HUS1 (100948446): checkpoint protein HUS1 [K10903]
- ATRIP (100945947): ATR-interacting protein isoform X3 [K10905]
- RMI1 (100955702): recQ-mediated genome instability protein 1 [K10990]
- RAD9A (100942430): cell cycle checkpoint control protein RAD9A isoform X2 [K10994; EC 3.1.11.2]
- RTEL1 (100952816): regulator of telomere elongation helicase 1 isoform X1 [K11136; EC 5.6.2.3]
- 100940363: histone H2A type 1-D [K11251]
- 100941322: histone H2A type 1-H [K11251]
- 100941870: histone H2A type 1-C [K11251]
- 100941944: histone H2A type 1-like [K11251]
- 100942189: histone H2A type 1-B/E [K11251]
- 100942569: histone H2A type 1 [K11251]
- 100942755: core histone macro-H2A.1 isoform X1 [K11251]
- 100943445: histone H2A type 1-D [K11251]
- 100943830: histone H2A type 1-J [K11251]
- 100944473: histone H2A type 1 [K11251]
- 100944718: histone H2A type 1-D-like [K11251]
- 100945673: histone H2A type 1-B/E [K11251]
- 100952019: histone H2A.J [K11251]
- 100957898: histone H2A type 2-B [K11251]
- 100959565: histone H2AX [K11251]
- 100960020: core histone macro-H2A.2 isoform X2 [K11251]
- 100960136: LOW QUALITY PROTEIN: histone H2A-Bbd type 2/3-like [K11251]
- 100960197: histone H2A.Z [K11251]
- 100961292: histone H2A type 3 [K11251]
- 100961977: histone H2A.Z-like isoform X1 [K11251]
- 100963921: histone H2A type 2-A [K11251]
- 100964141: histone H2A type 1-A [K11251]
- 100965965: histone H2A.V [K11251]
- 105888063: histone H2A type 2-C [K11251]
- 105888424: histone H2A type 2-A [K11251]
- PDS5A (100948775): sister chromatid cohesion protein PDS5 homolog A [K11267]
- PDS5B (100953096): sister chromatid cohesion protein PDS5 homolog B isoform X1 [K11267]
- H1-4 (100940611): histone H1.4 [K11275]
- 100940929: histone H1.3 [K11275]
- H1-1 (100941247): histone H1.1 [K11275]
- H1-6 (100943761): histone H1t [K11275]
- 100957725: histone H1.0 [K11275]
- H1-5 (100966949): histone H1.5 [K11275]
- BRCC3 (100954370): lys-63-specific deubiquitinase BRCC36 [K11864; EC 3.4.19.-]
- BABAM2 (100962153): BRISC and BRCA1-A complex member 2 [K12173]
- SLX1A (100959560): structure-specific endonuclease subunit SLX1 [K15078; EC 3.6.1.-]
- PIF1 (100955188): ATP-dependent DNA helicase PIF1 [K15255; EC 5.6.2.3]
- GEN1 (100957726): flap endonuclease GEN homolog 1 [K15338; EC 3.1.-.-]
- BRIP1 (100965851): Fanconi anemia group J protein [K15362; EC 5.6.2.3]
- RMI2 (100947412): recQ-mediated genome instability protein 2 [K15365]
- PIAS4 (100955448): E3 SUMO-protein ligase PIAS4 [K16065; EC 2.3.2.27]
- SYCP3 (100952988): synaptonemal complex protein 3 [K19528]
- 111722863: synaptonemal complex protein 3 [K19528]
- RBBP8 (100957698): DNA endonuclease RBBP8 isoform X2 [K20773; EC 3.1.-.-]
- ABRAXAS1 (100962475): BRCA1-A complex subunit Abraxas 1 isoform X1 [K20774]
- UIMC1 (100958857): BRCA1-A complex subunit RAP80 [K20775]
- BABAM1 (100950447): BRISC and BRCA1-A complex member 1 isoform X1 [K20776]
- RNF168 (100965522): E3 ubiquitin-protein ligase RNF168 isoform X1 [K20779; EC 2.3.2.31]
- MDC1 (100948405): mediator of DNA damage checkpoint protein 1 [K20780]
- TP53BP1 (100942301): tumor suppressor p53-binding protein 1 [K20915]
- NSMCE2 (100955170): E3 SUMO-protein ligase NSE2 isoform X1 [K22756; EC 2.3.2.-]
- FIGNL1 (100945397): fidgetin-like protein 1 [K22766; EC 5.6.2.-]
- SMC5 (100961791): structural maintenance of chromosomes protein 5 isoform X1 [K22803]
- SMC6 (100957413): structural maintenance of chromosomes protein 6 [K22804]
- SPIDR (100947306): LOW QUALITY PROTEIN: DNA repair-scaffolding protein [K22806]
- NSMCE1 (100948739): non-structural maintenance of chromosomes element 1 homolog isoform X1 [K22817; EC 2.3.2.27]
- NSMCE3 (105888113): non-structural maintenance of chromosomes element 3 homolog [K22823]
- NSMCE4A (100952493): non-structural maintenance of chromosomes element 4 homolog A [K22825]
- ZSWIM7 (105887111): zinc finger SWIM domain-containing protein 7 [K25770]
- SWSAP1 (100959365): ATPase SWSAP1 [K25771]
- SLF1 (100965699): SMC5-SMC6 complex localization factor protein 1 [K26126]
